Protein lipoylation via endogenous pathway in Brevibacterium rongguiense

Class: Protein modification. Proteins placed by automatic annotation (unreviewed entries).

Sub-pathway: protein N(6)-(lipoyl)lysine from octanoyl-[acyl-carrier-protein]
Step 1 of 2: lipoyl(octanoyl) transferase (EC 2.3.1.181). Genes: lipB (GSY69_03045, A0A6N9H567)
  octanoyl-[ACP] + L-lysyl-[protein] = N(6)-octanoyl-L-lysyl-[protein] + holo-[ACP] + H(+) [RHEA:17665]
Step 2 of 2: lipoyl synthase (EC 2.8.1.8). Genes: lipA (GSY69_03050, A0A6N9H5U2)
  [[Fe-S] cluster scaffold protein carrying a second [4Fe-4S](2+) cluster] + N(6)-octanoyl-L-lysyl-[protein] + 2 oxidized [2Fe-2S]-[ferredoxin] + 2 S-adenosyl-L-methionine + 4 H(+) = [[Fe-S] cluster scaffold protein] + N(6)-[(R)-dihydrolipoyl]-L-lysyl-[protein] + 4 Fe(3+) + 2 hydrogen sulfide + 2 5'-deoxyadenosine + 2 L-methionine + 2 reduced [2Fe-2S]-[ferredoxin] [RHEA:16585]
